A KEGG organism pathway
Organism: Porphyrobacter sp. LM 6 (Prokaryotes > Bacteria > Alphaproteobacteria > Porphyrobacter)
The steps and any description are KEGG's general ones. This genome's genes are matched to them by orthology.

Reaction sequence 1:
1) GTP => (8S)-3',8-Cyclo-7,8-dihydroguanosine 5'-triphosphate. GTP + S-Adenosyl-L-methionine + Reduced acceptor <=> (8S)-3',8-Cyclo-7,8-dihydroguanosine 5'-triphosphate + 5'-Deoxyadenosine + L-Methionine + Acceptor (R09394, EC 4.1.99.22). Catalysed by GTP 3',8-cyclase: BG023_111466.
2) (8S)-3',8-Cyclo-7,8-dihydroguanosine 5'-triphosphate => Precursor Z. (8S)-3',8-Cyclo-7,8-dihydroguanosine 5'-triphosphate + H2O <=> Precursor Z + Diphosphate (R11372, EC 4.6.1.17). Catalysed by cyclic pyranopterin monophosphate synthase: BG023_112001.
3) Precursor Z => Molybdopterin. Precursor Z + 2 Thiocarboxy-[sulfur-carrier protein] <=> Molybdopterin + 2 Sulfur-carrier protein (R09395, EC 2.8.1.12). Catalysed by molybdopterin synthase catalytic subunit: BG023_111468.
4) Molybdopterin => Adenylated molybdopterin. ATP + Molybdopterin <=> Diphosphate + Adenylated molybdopterin (R09726, EC 2.7.7.75). Catalysed by molybdopterin adenylyltransferase: BG023_112082.
5) Adenylated molybdopterin => Molybdoenzyme molybdenum cofactor. Adenylated molybdopterin + Molybdate <=> Molybdoenzyme molybdenum cofactor + AMP + H2O (R09735, EC 2.10.1.1). Catalysed by molybdopterin molybdotransferase: BG023_112002.

Reaction sequence 2 (genes listed for only part of it):
1) GTP => Formamidopyrimidine nucleoside triphosphate. GTP + H2O <=> Formamidopyrimidine nucleoside triphosphate (R00428, EC 3.5.4.16). Catalysed by GTP cyclohydrolase IA: BG023_111720.
2) Formamidopyrimidine nucleoside triphosphate => 2,5-Diaminopyrimidine nucleoside triphosphate. Formamidopyrimidine nucleoside triphosphate + H2O <=> 2,5-Diaminopyrimidine nucleoside triphosphate + Formate (R05046, EC 3.5.4.16). Catalysed by GTP cyclohydrolase IA: BG023_111720.
3) 2,5-Diaminopyrimidine nucleoside triphosphate <=> 2,5-Diamino-6-(5'-triphosphoryl-3',4'-trihydroxy-2'-oxopentyl)-amino-4-oxopyrimidine (R05048, EC 3.5.4.16). Catalysed by GTP cyclohydrolase IA: BG023_111720.
4) 2,5-Diamino-6-(5'-triphosphoryl-3',4'-trihydroxy-2'-oxopentyl)-amino-4-oxopyrimidine => 7,8-Dihydroneopterin 3'-triphosphate. 7,8-Dihydroneopterin 3'-triphosphate + H2O <=> 2,5-Diamino-6-(5'-triphosphoryl-3',4'-trihydroxy-2'-oxopentyl)-amino-4-oxopyrimidine (R04639, EC 3.5.4.16). Catalysed by GTP cyclohydrolase IA: BG023_111720.
5) 7,8-Dihydroneopterin 3'-triphosphate => Dihydroneopterin phosphate. Reaction R04638. No gene is listed for this step.
6) Dihydroneopterin phosphate => 7,8-Dihydroneopterin. Reaction R04621. No gene is listed for this step.
Alternative to steps 5-6: 7,8-Dihydroneopterin 3'-triphosphate => 7,8-Dihydroneopterin. 7,8-Dihydroneopterin 3'-triphosphate + 3 H2O <=> 7,8-Dihydroneopterin + 3 Orthophosphate (R04620, EC 3.1.3.1). Catalysed by alkaline phosphatase: BG023_11599; alkaline phosphatase D: BG023_111377, BG023_11377.
7) 7,8-Dihydroneopterin => 6-(Hydroxymethyl)-7,8-dihydropterin. Reaction R03504. No gene is listed for this step.
8) 6-(Hydroxymethyl)-7,8-dihydropterin => 6-Hydroxymethyl-7,8-dihydropterin diphosphate. ATP + 6-(Hydroxymethyl)-7,8-dihydropterin <=> AMP + 6-Hydroxymethyl-7,8-dihydropterin diphosphate (R03503, EC 2.7.6.3). Catalysed by 2-amino-4-hydroxy-6-hydroxymethyldihydropteridine diphosphokinase: BG023_11731.
9) From the product of step 7: 6-(Hydroxymethyl)-7,8-dihydropterin => Dihydropteroate. 6-(Hydroxymethyl)-7,8-dihydropterin + 4-Aminobenzoate <=> Dihydropteroate + H2O (R03066, EC 2.5.1.15). Catalysed by dihydropteroate synthase: BG023_111376.
10) From the product of step 8: 6-Hydroxymethyl-7,8-dihydropterin diphosphate => Dihydropteroate. 6-Hydroxymethyl-7,8-dihydropterin diphosphate + 4-Aminobenzoate <=> Diphosphate + Dihydropteroate (R03067, EC 2.5.1.15). Catalysed by dihydropteroate synthase: BG023_111376.
11) Dihydropteroate => Dihydrofolate. ATP + Dihydropteroate + L-Glutamate <=> ADP + Orthophosphate + Dihydrofolate (R02237, EC 6.3.2.12, 6.3.2.17). Catalysed by dihydrofolate synthase / folylpolyglutamate synthase: BG023_112206.
12) Dihydrofolate <=> Tetrahydrofolate. Tetrahydrofolate + NAD+ <=> Dihydrofolate + NADH + H+ (R00936, EC 1.5.1.3). Catalysed by dihydrofolate reductase: BG023_11524. Alternatively: Tetrahydrofolate + NADP+ <=> Dihydrofolate + NADPH + H+ (R00939, EC 1.5.1.3). Catalysed by dihydrofolate reductase: BG023_11524.

Reaction sequence 3 (genes listed for only part of it):
1) GTP => Formamidopyrimidine nucleoside triphosphate. Reaction R00428 (BG023_111720), as in step 1 of reaction sequence 2.
2) Formamidopyrimidine nucleoside triphosphate => 2,5-Diaminopyrimidine nucleoside triphosphate. Reaction R05046 (BG023_111720), as in step 2 of reaction sequence 2.
3) 2,5-Diaminopyrimidine nucleoside triphosphate => 2,5-Diamino-6-(5'-triphosphoryl-3',4'-trihydroxy-2'-oxopentyl)-amino-4-oxopyrimidine. Reaction R05048 (BG023_111720), as in step 3 of reaction sequence 2.
4) 2,5-Diamino-6-(5'-triphosphoryl-3',4'-trihydroxy-2'-oxopentyl)-amino-4-oxopyrimidine => 7,8-Dihydroneopterin 3'-triphosphate. Reaction R04639 (BG023_111720), as in step 4 of reaction sequence 2.
5) 7,8-Dihydroneopterin 3'-triphosphate => 6-Carboxy-5,6,7,8-tetrahydropterin. Reaction R09959. No gene is listed for this step.
6) 6-Carboxy-5,6,7,8-tetrahydropterin => 7-Carboxy-7-carbaguanine. 6-Carboxy-5,6,7,8-tetrahydropterin <=> 7-Carboxy-7-carbaguanine + Ammonia (R10002, EC 4.3.99.3). Catalysed by 7-carboxy-7-deazaguanine synthase: BG023_112743.
7) 7-Carboxy-7-carbaguanine => 7-Cyano-7-carbaguanine. 2 ATP + Ammonia + 7-Carboxy-7-carbaguanine <=> 2 AMP + 2 Diphosphate + 7-Cyano-7-carbaguanine (R09978, EC 6.3.4.20). Catalysed by 7-cyano-7-deazaguanine synthase: BG023_11176.
8) 7-Cyano-7-carbaguanine => 7-Aminomethyl-7-carbaguanine. 7-Aminomethyl-7-carbaguanine + 2 NADP+ <=> 7-Cyano-7-carbaguanine + 2 NADPH + 2 H+ (R07605, EC 1.7.1.13). Catalysed by 7-cyano-7-deazaguanine reductase: BG023_111316.

Further reactions:
GTP => 2,5-Diamino-6-(5-phospho-D-ribosylamino)pyrimidin-4(3H)-one. GTP + 4 H2O <=> Formate + 2,5-Diamino-6-(5-phospho-D-ribosylamino)pyrimidin-4(3H)-one + 2 Orthophosphate (R00425, EC 3.5.4.25). Catalysed by GTP cyclohydrolase II: BG023_11597; 3,4-dihydroxy 2-butanone 4-phosphate synthase / GTP cyclohydrolase II: BG023_111872.
Dihydrofolate <=> Folate. Dihydrofolate + NAD+ <=> Folate + NADH + H+ (R02235, EC 1.5.1.3). Catalysed by dihydrofolate reductase: BG023_11524.
Folate => Tetrahydrofolate. Tetrahydrofolate + 2 NAD+ <=> Folate + 2 NADH + 2 H+ (R00937, EC 1.5.1.3). Catalysed by dihydrofolate reductase: BG023_11524.
Tetrahydrofolate <=> THF-L-glutamate. ATP + Tetrahydrofolate + L-Glutamate <=> ADP + Orthophosphate + THF-L-glutamate (R00942, EC 6.3.2.17). Catalysed by dihydrofolate synthase / folylpolyglutamate synthase: BG023_112206.
Folate => Tetrahydrofolate. Tetrahydrofolate + 2 NADP+ <=> Folate + 2 NADPH + 2 H+ (R00940, EC 1.5.1.3). Catalysed by dihydrofolate reductase: BG023_11524.
Dihydrofolate <=> Folate. Dihydrofolate + NADP+ <=> Folate + NADPH + H+ (R02236, EC 1.5.1.3). Catalysed by dihydrofolate reductase: BG023_11524.
Tetrahydrobiopterin => 4a-Hydroxytetrahydrobiopterin. L-Phenylalanine + Tetrahydrobiopterin + Oxygen <=> L-Tyrosine + 4a-Hydroxytetrahydrobiopterin (R07211, EC 1.14.16.1). Catalysed by phenylalanine-4-hydroxylase: BG023_11586.
4a-Hydroxytetrahydrobiopterin => Dihydrobiopterin. 4a-Hydroxytetrahydrobiopterin <=> Dihydrobiopterin + H2O (R04734, EC 4.2.1.96). Catalysed by 4a-hydroxytetrahydrobiopterin dehydratase: BG023_111270.
7,8-Dihydrobiopterin => Tetrahydrobiopterin. Tetrahydrobiopterin + NADP+ <=> 7,8-Dihydrobiopterin + NADPH + H+ (R11765, EC 1.5.1.3). Catalysed by dihydrofolate reductase: BG023_11524.
Molybdoenzyme molybdenum cofactor => Guanylyl molybdenum cofactor. Molybdoenzyme molybdenum cofactor + GTP <=> Guanylyl molybdenum cofactor + Diphosphate (R11581, EC 2.7.7.77). Catalysed by molybdenum cofactor guanylyltransferase: BG023_11293.
Chorismate => 4-Amino-4-deoxychorismate. Chorismate + L-Glutamine <=> 4-Amino-4-deoxychorismate + L-Glutamate (R01716, EC 2.6.1.85). Catalysed by para-aminobenzoate synthetase / 4-amino-4-deoxychorismate lyase: BG023_11604.
4-Amino-4-deoxychorismate => 4-Aminobenzoate. 4-Amino-4-deoxychorismate <=> 4-Aminobenzoate + Pyruvate (R05553, EC 4.1.3.38). Catalysed by para-aminobenzoate synthetase / 4-amino-4-deoxychorismate lyase: BG023_11604.
THF-polyglutamate <=> THF-polyglutamate. ATP + THF-polyglutamate(n) + L-Glutamate <=> ADP + Orthophosphate + THF-polyglutamate(n+1) (R04241, EC 6.3.2.17). Catalysed by dihydrofolate synthase / folylpolyglutamate synthase: BG023_112206.

Compounds on the reference map, across all species:
GTP; Tetrahydrofolate; 5-Phospho-alpha-D-ribose 1-diphosphate; 4-Hydroxybenzoate; Chorismate; Glycolaldehyde; Dihydrobiopterin; Tetrahydrobiopterin; Dihydrofolate; Folate; 4-Aminobenzoate; Sepiapterin; Dihydropteroate; 5,6,7,8-Tetrahydromethanopterin; 6-(Hydroxymethyl)-7,8-dihydropterin; 2,5-Diamino-6-(5-phospho-D-ribosylamino)pyrimidin-4(3H)-one; Pyrimidodiazepine; 7,8-Dihydrobiopterin; THF-polyglutamate; 6-Pyruvoyltetrahydropterin; 6-Lactoyl-5,6,7,8-tetrahydropterin; 6-Hydroxymethyl-7,8-dihydropterin diphosphate; 7,8-Dihydroneopterin; 7,8-Dihydroneopterin 3'-triphosphate; Formamidopyrimidine nucleoside triphosphate; 2,5-Diaminopyrimidine nucleoside triphosphate; Molybdopterin; Dihydroneopterin phosphate; Neopterin; 7,8-Dihydromethanopterin; 2,5-Diamino-6-(5'-triphosphoryl-3',4'-trihydroxy-2'-oxopentyl)-amino-4-oxopyrimidine; Biopterin; THF-L-glutamate; 4-Amino-4-deoxychorismate; 4a-Hydroxytetrahydrobiopterin; 7-Cyano-7-carbaguanine; 7-Aminomethyl-7-carbaguanine; Molybdoenzyme molybdenum cofactor; Precursor Z; Tetrahydrosarcinapterin; Adenylated molybdopterin; Guanylyl molybdenum cofactor; 6-Carboxy-5,6,7,8-tetrahydropterin; 7-Carboxy-7-carbaguanine; L-threo-Tetrahydrobiopterin; 4-(beta-D-Ribofuranosyl)aniline 5'-phosphate; N-[(7,8-Dihydropterin-6-yl)methyl]-4-(beta-D-ribofuranosyl)aniline 5'-phosphate; 7,8-Dihydroneopterin 2'-phosphate; 7,8-Dihydroneopterin 2',3'-cyclic phosphate; 5,6,7,8-Tetrahydromonapterin; 7,8-Dihydromonapterin; 7,8-Dihydroxanthopterin; 7,8-Dihydromonapterin 3'-triphosphate; 4-(beta-D-Ribofuranosyl)phenol 5'-phosphate; (8S)-3',8-Cyclo-7,8-dihydroguanosine 5'-triphosphate; Cytidylyl molybdenum cofactor; Thio-molybdenum cofactor; 6-(1'-Hydroxy-2'-oxopropyl)-tetrahydropterin

This pathway is Folate biosynthesis - Porphyrobacter sp. LM 6.
KEGG pathway porl00790
Class: Metabolism > Metabolism of cofactors and vitamins

Modules complete in this genome:
Molybdenum cofactor biosynthesis, GTP => molybdenum cofactor (M00880)

Related pathways:
Purine metabolism; Benzoate degradation; Phenylalanine, tyrosine and tryptophan biosynthesis; One carbon pool by folate; Methane metabolism
